RNA processing > RNA modification > thiolation > CTU1-URM1 pathway > CTU1-CTU2 tRNA thiouridylase complex > component CTU1
Solanum lycopersicum, MapMan bin assignment (PLAZA 5.0)

Identifier: 16.5.5.1.4.1
Parent bin: RNA processing > RNA modification > thiolation > CTU1-URM1 pathway > CTU1-CTU2 tRNA thiouridylase complex

Genes assigned to this bin (1):
- Solyc08g074590.2
